Gut microbiome atlas model msp_0739c: Methane metabolism
Organism: Prevotella timonensis (metagenomic species pangenome msp_0739c)
5 reactions.
The model file names no subsystems; reactions are grouped by the subsystem or pathway that their identifiers have in BiGG, VMH, KEGG or MetaCyc, so a group may be only a fragment of its pathway.

- H2O + S-Formylglutathione → GSH + Formate + H+ in the cytosol. S-Formylglutathione hydrolase (EC 3.1.2.12), no gene assigned.
- H2O + Formylmethanofuran ⇌ Formate + Methanofuran in the cytosol. rxn07849 (EC 1.2.99.5), no gene assigned.
- ATP + D-fructose-6-phosphate → ADP + D-fructose-1,6-bisphosphate in the cytosol. ATP:D-fructose-6-phosphate 1-phosphotransferase (EC 2.7.1.11), no gene assigned.
- H2O + D-fructose-1,6-bisphosphate → Phosphate + H+ + D-fructose-6-phosphate in the cytosol. D-Fructose-1,6-bisphosphate 1-phosphohydrolase (EC 3.1.3.11), no gene assigned.
- D-fructose-1,6-bisphosphate ⇌ Glycerone-phosphate + Glyceraldehyde3-phosphate in the cytosol. D-Fructose-1,6-bisphosphate D-glyceraldehyde-3-phosphate-lyase (EC 4.1.2.13), no gene assigned.